Organism: Mastigocoleus testarum BC008. Proteins placed by automatic annotation (unreviewed entries).

Sub-pathway: CDP-diacylglycerol from sn-glycerol 3-phosphate
Step 3 of 3: phosphatidate cytidylyltransferase (EC 2.7.7.41). Genes: BC008_23560 (A0A0V7ZMX4), BC008_25405 (A0A0V7ZPF2)
  a 1,2-diacyl-sn-glycero-3-phosphate + CTP + H(+) = a CDP-1,2-diacyl-sn-glycerol + diphosphate [RHEA:16229]

Pathway: CDP-diacylglycerol biosynthesis (phospholipid metabolism) in Mastigocoleus testarum BC008.
